# Cell cycle organisation > mitosis and meiosis > chromosome segregation

Organism: Tarenaya hassleriana
Source: MapMan bin assignment (PLAZA 5.0)

Cell cycle organisation > mitosis and meiosis > chromosome segregation > prospindle assembly factor (TPX2) (1):
THA.LOC104801165

Cell cycle organisation > mitosis and meiosis > chromosome segregation > centromere assembly and maintenance (6):
- THA.LOC104816287
- THA.LOC104803524
- THA.LOC104807718
- THA.LOC109116606
- THA.LOC104825875
- THA.LOC104811669

Cell cycle organisation > mitosis and meiosis > chromosome segregation > kinetochore proteins (8):
THA.LOC104827057, THA.LOC104809617, THA.LOC104818211, THA.LOC104824162, THA.LOC104816187, THA.LOC104798968, THA.LOC104812471, THA.LOC104819388

Cell cycle organisation > mitosis and meiosis > chromosome segregation > microtubule destabilizing motor protein (Kinesin-13) (5):
- THA.LOC104810522
- THA.LOC104815525
- THA.LOC104817988
- THA.LOC104820296
- THA.LOC104821779

Identifier: 13.3.2
Parent bin: Cell cycle organisation > mitosis and meiosis
Child terms with annotated genes: Cell cycle organisation > mitosis and meiosis > chromosome segregation > prospindle assembly factor (TPX2) (1); Cell cycle organisation > mitosis and meiosis > chromosome segregation > centromere assembly and maintenance (6); Cell cycle organisation > mitosis and meiosis > chromosome segregation > kinetochore proteins (8); Cell cycle organisation > mitosis and meiosis > chromosome segregation > microtubule destabilizing motor protein (Kinesin-13) (5)
